RNA processing > spliceosome-mediated pre-mRNA splicing > MAC/NTC spliceosome-associated complex > associated components > component *(Bud31)
Solanum tuberosum, MapMan bin assignment (Mercator4 v7, UniTato)

Identifier: 15.1.5.2.3
Parent bin: RNA processing > spliceosome-mediated pre-mRNA splicing > MAC/NTC spliceosome-associated complex > associated components

Genes assigned to this bin (2):
- Soltu.DM.09G003970
- Soltu.DM.11G021400
